Pyridoxine 5'-phosphate biosynthesis in Imtechella halotolerans K1

Class: Cofactor biosynthesis. Proteins placed by automatic annotation (unreviewed entries).

Sub-pathway: pyridoxine 5'-phosphate from D-erythrose 4-phosphate
Step 3 of 5: phosphoserine transaminase (EC 2.6.1.52). Genes: serC (W5A_12106, I0W781)
  4-(phosphooxy)-L-threonine + 2-oxoglutarate = (R)-3-hydroxy-2-oxo-4-phosphooxybutanoate + L-glutamate [RHEA:16573]
  O-phospho-L-serine + 2-oxoglutarate = 3-phosphooxypyruvate + L-glutamate [RHEA:14329]
Step 5 of 5: pyridoxine 5'-phosphate synthase (EC 2.6.99.2). Genes: pdxJ (W5A_04004, I0WI61)
  3-amino-2-oxopropyl phosphate + 1-deoxy-D-xylulose 5-phosphate = pyridoxine 5'-phosphate + phosphate + 2 H2O + H(+) [RHEA:15265]
